Organism: Bradyrhizobium daqingense. Proteins placed by automatic annotation (unreviewed entries).

Member: trehalose-phosphatase (EC 3.1.3.12). Genes: IQ17_06885 (A0A562KF34)
  alpha,alpha-trehalose 6-phosphate + H2O = alpha,alpha-trehalose + phosphate [RHEA:23420]
Other members. Genes: IQ17_03683 (A0A562L9K8)

Pathway: trehalose biosynthesis (glycan biosynthesis) in Bradyrhizobium daqingense.
